Cytoskeleton organisation > microfilament network > actin-membrane compartment interaction > NET-type actin-membrane nexus protein families > actin-binding protein (NET2)
Saccharum spontaneum, MapMan bin assignment (PLAZA 5.0)

Identifier: 20.2.5.1.2
Parent bin: Cytoskeleton organisation > microfilament network > actin-membrane compartment interaction > NET-type actin-membrane nexus protein families

Genes assigned to this bin (17):
Sspon.07G0026970-2C Sspon.07G0026970-1B Sspon.07G0026970-1P Sspon.07G0006060-1A Sspon.02G0000390-1T Sspon.02G0000390-1A Sspon.03G0007360-3D Sspon.03G0007360-2B Sspon.03G0007360-1A Sspon.03G0042320-1C Sspon.07G0006060-3C Sspon.07G0006060-2B Sspon.03G0003200-2C Sspon.03G0003200-1A Sspon.02G0000390-2B Sspon.03G0003200-1P Sspon.03G0003200-3D
